Tetrahydrofolate biosynthesis in Mycoplasma todarodis

Class: Cofactor biosynthesis. Proteins placed by automatic annotation (unreviewed entries).

Other members. Genes: C4B25_01575 (A0A4R0XUI6)
